One subsystem of EMBL GEMs Rathayibacter tritici NCPPB 1953, a genome-scale metabolic model of Rathayibacter tritici NCPPB 1953: 77 reactions and 67 genes.
The model file names no subsystems; reactions are grouped by the subsystem or pathway that their identifiers have in BiGG, VMH, KEGG or MetaCyc, so a group may be only a fragment of its pathway.

- H+ [extracellular space] + 2-Phosphoglycolate [extracellular space] <=> 2-Phosphoglycolate [cytosol] + H+ [cytosol]. 2 Phosphoglycolate transport inout via proton symport, no gene assigned.
- 3'-AMP [extracellular space] + H+ [extracellular space] <=> H+ [cytosol] + 3'-AMP [cytosol]. 3  AMP transport inout via proton symport, no gene assigned.
- 3'-cmp [extracellular space] + H+ [extracellular space] <=> H+ [cytosol] + 3'-cmp [cytosol]. 3  CMP transport in via proton symport, no gene assigned.
- 3'-GMP [extracellular space] + H+ [extracellular space] <=> H+ [cytosol] + 3'-GMP [cytosol]. Guanosine 3  phsophate transport inout via proton symport, no gene assigned.
- 3'-UMP [extracellular space] + H+ [extracellular space] <=> H+ [cytosol] + 3'-UMP [cytosol]. 3  UMP transport in via proton symport, no gene assigned.
- L Arabinitol [extracellular space] <=> L Arabinitol [cytosol]. L arabinitol transport via passive diffusion, no gene assigned.
- Acetyl-cystine-bimane [cytosol] <=> Acetyl-cystine-bimane [extracellular space]. ACYSBMNt, no gene assigned.
- L-Asparagine [extracellular space] + H+ [extracellular space] <=> L-Asparagine [cytosol] + H+ [cytosol]. L asparagine reversible transport via proton symport, encoded by WP_084416164.1.
- Bimane [cytosol] <=> Bimane [extracellular space]. BMNt, no gene assigned.
- ATP [cytosol] + H2O [cytosol] + Butanesulfonate [extracellular space] => ADP [cytosol] + H+ [cytosol] + Phosphate [cytosol] + Butanesulfonate [cytosol]. Butanesulfonate transport via ABC system, encoded by WP_068250426.1 and WP_084415720.1 and WP_084415813.1.
- ATP [cytosol] + H2O [cytosol] + Cellulose (n=6 repeating units) [extracellular space] => ADP [cytosol] + H+ [cytosol] + Phosphate [cytosol] + Cellulose (n=6 repeating units) [cytosol]. Oligo-cellulose (6) transport via ABC system, no gene assigned.
- ATP [cytosol] + H2O [cytosol] + Choline [extracellular space] => ADP [cytosol] + Choline [cytosol] + H+ [cytosol] + Phosphate [cytosol]. Choline transport via ABC system, encoded by WP_068253742.1 and WP_068253745.1 and WP_068253748.1 and WP_068253751.1.
- Citrate [extracellular space] + H+ [extracellular space] + Magnesium [extracellular space] => Citrate [cytosol] + H+ [cytosol] + Magnesium [cytosol]. Citrate transport in via Mg complex, encoded by WP_084415764.1.
- Citrate [extracellular space] + H+ [extracellular space] + Mn2+ [extracellular space] => Citrate [cytosol] + H+ [cytosol] + Mn2+ [cytosol]. Citrate transport in via Mn complex, encoded by WP_084415764.1.
- Citrate [extracellular space] + H+ [extracellular space] + Nickel [extracellular space] => Citrate [cytosol] + H+ [cytosol] + Nickel [cytosol]. Citrate transport in via Ni complex, encoded by WP_084415764.1.
- Calcium [extracellular space] + Citrate [extracellular space] + H+ [extracellular space] => Calcium [cytosol] + Citrate [cytosol] + H+ [cytosol]. Citrate transport in via Ca complex, encoded by WP_084415764.1.
- H+ [cytosol] + 2 Chloride [extracellular space] <=> 2 Chloride [cytosol] + H+ [extracellular space]. Chloride transport via proton antiport (2:1) (periplasm), no gene assigned.
- Cytosine [extracellular space] + H+ [extracellular space] => Cytosine [cytosol] + H+ [cytosol]. Cytosine transport in via proton symport, encoded by WP_068254670.1.
- H+ [extracellular space] + Dextrin [extracellular space] => H+ [cytosol] + Dextrin [cytosol]. Dextrin transport in via proton symport, no gene assigned.
- ATP [cytosol] + H2O [cytosol] + Ethanesulfonate [extracellular space] => ADP [cytosol] + H+ [cytosol] + Phosphate [cytosol] + Ethanesulfonate [cytosol]. Ethanesulfonate transport via ABC system, encoded by WP_068250426.1 and WP_084415720.1 and WP_084415813.1.
- ATP [cytosol] + H2O [cytosol] + Fe2+ [extracellular space] => ADP [cytosol] + Fe2+ [cytosol] + H+ [cytosol] + Phosphate [cytosol]. Iron (II) transport via ABC system, encoded by WP_068257406.1.
- Fe3+ [extracellular space] => Fe3+ [cytosol]. Ferric iron uptake, plasma membrane, encoded by WP_068254138.1 and WP_068254139.1 and WP_084415925.1.
- Phosphoenolpyruvate [cytosol] + D-Fructose [extracellular space] => D-Fructose 1-phosphate [cytosol] + Pyruvate [cytosol]. D-fructose transport via PEP:Pyr PTS, encoded by WP_068254557.1 or (WP_084415780.1 and WP_084415955.1).
- D-Fructose [periplasm] + H+ [periplasm] => D-Fructose [cytosol] + H+ [cytosol]. D-fructose transport in via proton symport (periplasm), encoded by WP_084415885.1.
- Fumarate [extracellular space] + H+ [extracellular space] <=> Fumarate [cytosol] + H+ [cytosol]. Fumarate reversible transport via symport, encoded by WP_068251099.1.
- D-Gluconate [extracellular space] + H+ [extracellular space] <=> D-Gluconate [cytosol] + H+ [cytosol]. D-gluconate transport via proton symport, reversible, encoded by WP_084416091.1.
- D-Glucuronate [extracellular space] + H+ [extracellular space] <=> D-Glucuronate [cytosol] + H+ [cytosol]. D-glucuronate transport via proton symport, reversible, no gene assigned.
- ATP [cytosol] + H2O [cytosol] + L-Glutamine [extracellular space] => ADP [cytosol] + L-Glutamine [cytosol] + H+ [cytosol] + Phosphate [cytosol]. L-glutamine transport via ABC system (EC 3.6.3.21), encoded by (WP_068251171.1 and WP_068252413.1 and WP_068252421.1) or (WP_068251429.1 and WP_068251435.1 and WP_084415775.1).
- ATP [cytosol] + H2O [cytosol] + Beta-1,3/1,4-glucan (Barley, n=6, Glc beta1->3,4 Glc) [extracellular space] => ADP [cytosol] + H+ [cytosol] + Phosphate [cytosol] + Beta-1,3/1,4-glucan (Barley, n=6, Glc beta1->3,4 Glc) [cytosol]. Glucan transport via ATP transporter, no gene assigned.
- ATP [cytosol] + H2O [cytosol] + Beta-1,3/1,4-glucan (Barley, n=4, Glc beta1->3,4 Glc) [extracellular space] => ADP [cytosol] + H+ [cytosol] + Phosphate [cytosol] + Beta-1,3/1,4-glucan (Barley, n=4, Glc beta1->3,4 Glc) [cytosol]. Glucan transport via ATP transporter, no gene assigned.
- ATP [cytosol] + H2O [cytosol] + Glycine betaine [extracellular space] => ADP [cytosol] + Glycine betaine [cytosol] + H+ [cytosol] + Phosphate [cytosol]. Glycine betaine transport via ABC system, encoded by WP_068253742.1 and WP_068253745.1 and WP_068253748.1 and WP_068253751.1.
- Glycine betaine [extracellular space] + H+ [extracellular space] <=> Glycine betaine [cytosol] + H+ [cytosol]. Glycine betaine transport via proton symport, reversible, encoded by WP_084415716.1.
- ATP [cytosol] + H2O [cytosol] + Glycerol 3-phosphate [extracellular space] => ADP [cytosol] + Glycerol 3-phosphate [cytosol] + H+ [cytosol] + Phosphate [cytosol]. Sn-Glycerol 3-phosphate transport via ABC system (EC 3.6.3.20), encoded by WP_068251805.1 and WP_068255002.1 and WP_068255289.1 and WP_084416027.1.
- Glycerol [extracellular space] => Glycerol [cytosol]. Glycerol transport via uniport (facilitated diffusion), encoded by WP_084415957.1.
- H+ [periplasm] + Hexadecanoate (n-C16:0) [periplasm] => H+ [cytosol] + Hexadecanoate (n-C16:0) [cytosol]. Hexadecanoate transport via proton symport, encoded by WP_084416001.1.
- H+ [extracellular space] + L-Histidine [extracellular space] <=> H+ [cytosol] + L-Histidine [cytosol]. L histidine reversible transport via proton symport, encoded by WP_068252277.1.
- H+ [extracellular space] + Magnesium [extracellular space] + Isocitrate [extracellular space] => H+ [cytosol] + Isocitrate [cytosol] + Magnesium [cytosol]. Isocitrate transport in via Mg complex, encoded by WP_084415764.1.
- H+ [extracellular space] + Myo-Inositol [extracellular space] <=> H+ [cytosol] + Myo-Inositol [cytosol]. Inositol transport in via proton symport, encoded by WP_068256394.1.
- ATP [cytosol] + H2O [cytosol] + Isethionate [extracellular space] => ADP [cytosol] + H+ [cytosol] + Phosphate [cytosol] + Isethionate [cytosol]. Isethionate transport via ABC system, encoded by WP_068250426.1 and WP_084415720.1 and WP_084415813.1.
- ATP [cytosol] + H2O [cytosol] + Potassium [extracellular space] => ADP [cytosol] + H+ [cytosol] + Potassium [cytosol] + Phosphate [cytosol]. Potassium ABC transporter (EC 3.6.3.12), encoded by WP_068250116.1 and WP_068250117.1 and WP_068250119.1.
- L-Leucine [periplasm] + Sodium [periplasm] <=> L-Leucine [cytosol] + Sodium [cytosol]. L-leucine transport in via sodium symport, no gene assigned.
- L-Lactate [cytosol] + H+ [extracellular space] => H+ [cytosol] + L-Lactate [extracellular space]. L LACt3, encoded by WP_068256419.1.
- ATP [cytosol] + H2O [cytosol] + Laminaribiose [extracellular space] => ADP [cytosol] + H+ [cytosol] + Phosphate [cytosol] + Laminaribiose [cytosol]. Laminoribiose transport via ABC-transporter, no gene assigned.
- H+ [extracellular space] + L-Malate [extracellular space] <=> H+ [cytosol] + L-Malate [cytosol]. L malate reversible transport via proton symport, encoded by WP_068251099.1.
- ATP [cytosol] + H2O [cytosol] + Maltoheptaose [extracellular space] => ADP [cytosol] + H+ [cytosol] + Maltoheptaose [cytosol] + Phosphate [cytosol]. MALTHPabc, no gene assigned.
- ATP [cytosol] + H2O [cytosol] + L-Methionine [extracellular space] => ADP [cytosol] + H+ [cytosol] + L-Methionine [cytosol] + Phosphate [cytosol]. L-methionine transport via ABC system, encoded by WP_068252124.1 and WP_068256199.1 and WP_068256205.1.
- Magnesium [extracellular space] => Magnesium [cytosol]. Magnesium transport in/out via permease (no H+), encoded by WP_068254104.1 or WP_084415906.1.
- Phosphoenolpyruvate [cytosol] + D-Mannitol [extracellular space] => D-Mannitol 1-phosphate [cytosol] + Pyruvate [cytosol]. Mannitol transport via PEP:Pyr PTS, no gene assigned.
- H+ [extracellular space] + Mn2+ [extracellular space] => H+ [cytosol] + Mn2+ [cytosol]. Manganese transport in via proton symport, encoded by WP_068255164.1.
- ATP [cytosol] + H2O [cytosol] + Methanesulfonate [extracellular space] => ADP [cytosol] + H+ [cytosol] + Methanesulfonate [cytosol] + Phosphate [cytosol]. Methanesulfonate transport via ABC system, encoded by WP_068250426.1 and WP_084415720.1 and WP_084415813.1.
- Sodium [cytosol] + 2 H+ [extracellular space] => 2 H+ [cytosol] + Sodium [extracellular space]. Sodium proton antiporter (H:NA is 2), encoded by WP_068256288.1.
- H+ [periplasm] + Undecaprenyl diphosphate galactose-rhamnose-mannose-abequose-acetyl [cytosol] => H+ [cytosol] + Undecaprenyl diphosphate galactose-rhamnose-mannose-abequose-acetyl [periplasm]. O-antigen unit (O5) translocase, no gene assigned.
- Undecaprenyl diphosphate galactose-rhamnose-mannose-abequose-acetyl [periplasm] => Undecaprenyl diphosphate galactose-rhamnose-mannose-abequose-acetyl [extracellular space]. O-antigen unit (O5) translocase, no gene assigned.
- Phthiocerol dimycocerosate A (Mtb) [cytosol] => Phthiocerol dimycocerosate A (Mtb) [extracellular space]. Pdima translocase, no gene assigned.
- ATP [cytosol] + H2O [cytosol] + Phosphate [extracellular space] => ADP [cytosol] + H+ [cytosol] + 2 Phosphate [cytosol]. Phosphate transport via ABC system (EC 3.6.3.27), encoded by WP_068251753.1.
- ATP [cytosol] + H2O [cytosol] + L-Proline [extracellular space] => ADP [cytosol] + H+ [cytosol] + Phosphate [cytosol] + L-Proline [cytosol]. L-proline transport via ABC system, encoded by WP_068253742.1 and WP_068253745.1 and WP_068253748.1 and WP_068253751.1.
- H+ [extracellular space] + Raffinose [extracellular space] => H+ [cytosol] + Raffinose [cytosol]. Raffinose transport in via proton symport, no gene assigned.
- ATP [cytosol] + H2O [cytosol] + D-Ribose [extracellular space] => ADP [cytosol] + H+ [cytosol] + Phosphate [cytosol] + D-Ribose [cytosol]. D-ribose transport via ABC system (EC 3.6.3.17), encoded by WP_068256375.1 and WP_068256378.1 and WP_068256381.1 and WP_068256383.1.
- ATP [cytosol] + H2O [cytosol] + L-Serine [periplasm] => ADP [cytosol] + H+ [cytosol] + Phosphate [cytosol] + L-Serine [cytosol]. L-serine transport via ABC system (periplasm), encoded by WP_068251578.1 and WP_068251614.1 and WP_068251617.1 and WP_084415783.1 and WP_084415784.1.
- H+ [extracellular space] + Shikimate [extracellular space] <=> H+ [cytosol] + Shikimate [cytosol]. SKMt2, encoded by WP_068254877.1.
- ATP [cytosol] + H2O [cytosol] + Spermidine [extracellular space] => ADP [cytosol] + H+ [cytosol] + Phosphate [cytosol] + Spermidine [cytosol]. Spermidine transport via ABC system (EC 3.6.3.31), no gene assigned.
- Sulfur [extracellular space] <=> Sulfur [cytosol]. Sulfur diffusion, spontaneous (no gene).
- Phosphoenolpyruvate [cytosol] + Sucrose [extracellular space] => Pyruvate [cytosol] + Sucrose 6-phosphate [cytosol]. Sucrose transport via PEP:Pyr PTS, no gene assigned.
- ATP [cytosol] + H2O [cytosol] + Sucrose [periplasm] => ADP [cytosol] + H+ [cytosol] + Phosphate [cytosol] + Sucrose [cytosol]. Sucrose ABC transporter (periplasm), encoded by WP_068251805.1 and WP_068255172.1 and WP_068255174.1 and WP_068255176.1.
- ATP [cytosol] + H2O [cytosol] + Sulfoacetate [extracellular space] => ADP [cytosol] + H+ [cytosol] + Phosphate [cytosol] + Sulfoacetate [cytosol]. Sulfoacetate transport via ABC system, encoded by WP_068250426.1 and WP_084415720.1 and WP_084415813.1.
- H+ [extracellular space] + L-Threonine [extracellular space] <=> H+ [cytosol] + L-Threonine [cytosol]. L threonine reversible transport via proton symport, encoded by WP_084416067.1.
- H+ [extracellular space] + Uracil [extracellular space] => H+ [cytosol] + Uracil [cytosol]. Uracil transport in via proton symport, encoded by WP_068255530.1.
- ATP [cytosol] + H2O [cytosol] + Xylotriose [extracellular space] => ADP [cytosol] + H+ [cytosol] + Phosphate [cytosol] + Xylotriose [cytosol]. Xylotriose ABC transport, no gene assigned.
- ATP [cytosol] + H2O [cytosol] + D-Xylose [extracellular space] => ADP [cytosol] + H+ [cytosol] + Phosphate [cytosol] + D-Xylose [cytosol]. D-xylose transport via ABC system, encoded by WP_068250110.1 and WP_068255099.1 and WP_068255102.1.
- ATP [cytosol] + H2O [cytosol] + Xylan (4 backbone units, 1 glcur side chain) [extracellular space] => ADP [cytosol] + H+ [cytosol] + Phosphate [cytosol] + Xylan (4 backbone units, 1 glcur side chain) [cytosol]. Oligo-xylan ABC transport, no gene assigned.
- ATP [cytosol] + H2O [cytosol] + Xylobiose [extracellular space] => ADP [cytosol] + H+ [cytosol] + Phosphate [cytosol] + Xylobiose [cytosol]. Xylobiose ABC transport, no gene assigned.
- Citrate [extracellular space] + Co2+ [extracellular space] + H+ [extracellular space] => Citrate [cytosol] + Co2+ [cytosol] + H+ [cytosol]. Citrate transport in via Co complex, encoded by WP_084415764.1.
- Co2+ [cytosol] <=> Co2+ [extracellular space]. Cobalt (Co+2) transport via diffusion (extracellular to cytoplasm), encoded by WP_084415906.1.
- Citrate [extracellular space] + H+ [extracellular space] + Zinc [extracellular space] => Citrate [cytosol] + H+ [cytosol] + Zinc [cytosol]. Citrate transport in via Zn complex, encoded by WP_084415764.1.
- Zinc [cytosol] + H+ [extracellular space] + Potassium [extracellular space] => H+ [cytosol] + Potassium [cytosol] + Zinc [extracellular space]. Zinc transport out via antiport, encoded by WP_068256466.1.
- ATP [cytosol] + H2O [cytosol] + Cu2+ [extracellular space] => ADP [cytosol] + Cu2+ [cytosol] + H+ [cytosol] + Phosphate [cytosol]. Copper transport via ABC system (EC 3.6.3.4), encoded by WP_084416208.1.
- ATP [cytosol] + Cu2+ [cytosol] + H2O [cytosol] => ADP [cytosol] + H+ [cytosol] + Phosphate [cytosol] + Cu2+ [extracellular space]. Copper export via ATPase (EC 3.6.3.4), encoded by WP_084416208.1.

Genes: WP_084416164.1, WP_068250426.1, WP_084415720.1, WP_084415813.1, WP_068253742.1, WP_068253745.1, WP_068253748.1, WP_068253751.1, WP_084415764.1, WP_084415906.1, WP_068254670.1, WP_084416208.1, WP_068257406.1, WP_068254138.1, WP_068254139.1, WP_084415925.1, WP_068254557.1, WP_084415780.1, WP_084415955.1, WP_084415885.1, WP_068251099.1, WP_084416091.1, WP_068251171.1, WP_068252413.1, WP_068252421.1, WP_068251429.1, WP_068251435.1, WP_084415775.1, WP_084415716.1, WP_068251805.1, WP_068255002.1, WP_068255289.1, WP_084416027.1, WP_084415957.1, WP_084416001.1, WP_068252277.1, WP_068256394.1, WP_068250116.1, WP_068250117.1, WP_068250119.1, WP_068256419.1, WP_068252124.1, WP_068256199.1, WP_068256205.1, WP_068254104.1, WP_068255164.1, WP_068256288.1, WP_068251753.1, WP_068256375.1, WP_068256378.1, WP_068256381.1, WP_068256383.1, WP_068251578.1, WP_068251614.1, WP_068251617.1, WP_084415783.1, WP_084415784.1, WP_068254877.1, WP_068255172.1, WP_068255174.1, WP_068255176.1, WP_084416067.1, WP_068255530.1, WP_068250110.1, WP_068255099.1, WP_068255102.1, WP_068256466.1

Subsystem: Transport